K4BHP9
Organism: Solanum lycopersicum

Receptors in cell-cell communication lists:
K4BWP9: listed by PlantPhoneDB; from orthologs
K4CU57: listed by PlantPhoneDB; from orthologs
K4D8F9: listed by PlantPhoneDB; from orthologs